Pathway: Ribosome - Paramecium tetraurelia
KEGG pathway ptm03010
Organism: Paramecium tetraurelia (Eukaryotes > Protists > Alveolates > Ciliates)
Genes are placed on KEGG's reference pathway by orthology. The organism may not use every step.
Class: Genetic Information Processing > Translation

Genes:
- GSPATT00003885001: hypothetical protein [K02998]
- GSPATT00009885001: hypothetical protein [K02998]
- GSPATT00020499001: hypothetical protein [K02998]
- GSPATT00027357001: hypothetical protein [K02998]
- GSPATT00007690001: hypothetical protein [K02981]
- GSPATT00021503001: hypothetical protein [K02981]
- GSPATT00022756001: hypothetical protein [K02981]
- GSPATT00029722001: hypothetical protein [K02981]
- GSPATT00020144001: hypothetical protein [K02985]
- GSPATT00022372001: hypothetical protein [K02985]
- GSPATT00017048001: hypothetical protein [K02984]
- GSPATT00035275001: hypothetical protein [K02984]
- GSPATT00037044001: hypothetical protein [K02984]
- GSPATT00037365001: hypothetical protein [K02984]
- GSPATT00027576001: hypothetical protein [K02987]
- GSPATT00032840001: hypothetical protein [K02987]
- GSPATT00035292001: hypothetical protein [K02987]
- GSPATT00037070001: hypothetical protein [K02987]
- GSPATT00037379001: hypothetical protein [K02987]
- GSPATT00010378001: hypothetical protein [K02989]
- GSPATT00017400001: hypothetical protein [K02989]
- GSPATT00018009001: hypothetical protein [K02989]
- GSPATT00019317001: hypothetical protein [K02989]
- GSPATT00035378001: hypothetical protein [K02989]
- GSPATT00036551001: hypothetical protein [K02989]
- GSPATT00037642001: hypothetical protein [K02989]
- GSPATT00037880001: hypothetical protein [K02989]
- GSPATT00010503001: hypothetical protein [K02991]
- GSPATT00012332001: hypothetical protein [K02991]
- GSPATT00012514001: hypothetical protein [K02991]
- GSPATT00016254001: hypothetical protein [K02991]
- GSPATT00016440001: hypothetical protein [K02991]
- GSPATT00019714001: hypothetical protein [K02991]
- GSPATT00039392001: hypothetical protein [K02991]
- GSPATT00007405001: hypothetical protein [K02993]
- GSPATT00008455001: hypothetical protein [K02993]
- GSPATT00012966001: hypothetical protein [K02993]
- GSPATT00014990001: hypothetical protein [K02993]
- GSPATT00015290001: hypothetical protein [K02993]
- GSPATT00015772001: hypothetical protein [K02993]
- GSPATT00027803001: hypothetical protein [K02993]
- GSPATT00031730001: hypothetical protein [K02993]
- GSPATT00000161001: hypothetical protein [K02995]
- GSPATT00000925001: hypothetical protein [K02995]
- GSPATT00001490001: hypothetical protein [K02995]
- GSPATT00002566001: hypothetical protein [K02995]
- GSPATT00003502001: hypothetical protein [K02995]
- GSPATT00005613001: hypothetical protein [K02995]
- GSPATT00008133001: hypothetical protein [K02995]
- GSPATT00008737001: hypothetical protein [K02995]
- GSPATT00009374001: hypothetical protein [K02995]
- GSPATT00011814001: hypothetical protein [K02995]
- GSPATT00019852001: hypothetical protein [K02995]
- GSPATT00039499001: hypothetical protein [K02995]
- PTMB.335: 40S ribosomal protein S8, putataive [K02995]
- GSPATT00000232001: hypothetical protein [K02997]
- GSPATT00000890001: hypothetical protein [K02997]
- GSPATT00003560001: hypothetical protein [K02997]
- GSPATT00005617001: hypothetical protein [K02997]
- GSPATT00008705001: hypothetical protein [K02997]
- GSPATT00024279001: hypothetical protein [K02997]
- PTMB.275c: 40S ribosomal protein S9 [K02997]
- GSPATT00002415001: hypothetical protein [K02947]
- GSPATT00006255001: hypothetical protein [K02947]
- GSPATT00006870001: hypothetical protein [K02947]
- GSPATT00009586001: hypothetical protein [K02947]
- GSPATT00011063001: hypothetical protein [K02947]
- GSPATT00011619001: hypothetical protein [K02947]
- GSPATT00012055001: hypothetical protein [K02949]
- GSPATT00013516001: hypothetical protein [K02949]
- GSPATT00015488001: hypothetical protein [K02949]
- GSPATT00016795001: hypothetical protein [K02949]
- GSPATT00025096001: hypothetical protein [K02949]
- GSPATT00032470001: hypothetical protein [K02949]
- GSPATT00033968001: hypothetical protein [K02949]
- GSPATT00036190001: hypothetical protein [K02949]
- GSPATT00014066001: hypothetical protein [K02951]
- GSPATT00025416001: hypothetical protein [K02951]
- GSPATT00025973001: hypothetical protein [K02951]
- GSPATT00026152001: hypothetical protein [K02951]
- GSPATT00027998001: hypothetical protein [K02951]
- GSPATT00031594001: hypothetical protein [K02951]
- GSPATT00033079001: hypothetical protein [K02951]
- GSPATT00012078001: hypothetical protein [K02953]
- GSPATT00013551001: hypothetical protein [K02953]
- GSPATT00015512001: hypothetical protein [K02953]
- GSPATT00016833001: hypothetical protein [K02953]
- GSPATT00025048001: hypothetical protein [K02953]
- GSPATT00032509001: hypothetical protein [K02953]
- GSPATT00033925001: hypothetical protein [K02953]
- GSPATT00036235001: hypothetical protein [K02953]
- GSPATT00007379001: hypothetical protein [K02955]
- GSPATT00008477001: hypothetical protein [K02955]
- GSPATT00012950001: hypothetical protein [K02955]
- GSPATT00015315001: hypothetical protein [K02955]
- GSPATT00015741001: hypothetical protein [K02955]
- GSPATT00027775001: hypothetical protein [K02955]
- GSPATT00031764001: hypothetical protein [K02955]
- GSPATT00038968001: hypothetical protein [K02955]
- GSPATT00000039001: hypothetical protein [K02958]
- GSPATT00001042001: hypothetical protein [K02958]
- GSPATT00003399001: hypothetical protein [K02958]
- GSPATT00007640001: hypothetical protein [K02958]
- GSPATT00008856001: hypothetical protein [K02958]
- GSPATT00021544001: hypothetical protein [K02958]
- GSPATT00022814001: hypothetical protein [K02958]
- GSPATT00029772001: hypothetical protein [K02958]
- PTMB.431c: 40s ribosomal protein S15 [K02958]
- GSPATT00012074001: hypothetical protein [K02957]
- GSPATT00013536001: hypothetical protein [K02957]
- GSPATT00015506001: hypothetical protein [K02957]
- GSPATT00016818001: hypothetical protein [K02957]
- GSPATT00020761001: hypothetical protein [K02957]
- GSPATT00021910001: hypothetical protein [K02957]
- GSPATT00025652001: hypothetical protein [K02957]
- GSPATT00030889001: hypothetical protein [K02957]
- GSPATT00032514001: hypothetical protein [K02957]
- GSPATT00033920001: hypothetical protein [K02957]
- GSPATT00002153001: hypothetical protein [K02960]
- GSPATT00006612001: hypothetical protein [K02960]
- GSPATT00017386001: hypothetical protein [K02960]
- GSPATT00019227001: hypothetical protein [K02960]
- GSPATT00019333001: hypothetical protein [K02960]
- GSPATT00038919001: hypothetical protein [K02960]
- GSPATT00004094001: hypothetical protein [K02962]
- GSPATT00010071001: hypothetical protein [K02962]
- GSPATT00020655001: hypothetical protein [K02962]
- GSPATT00027223001: hypothetical protein [K02962]
- GSPATT00001157001: hypothetical protein [K02964]
- GSPATT00002863001: hypothetical protein [K02964]
- GSPATT00002962001: hypothetical protein [K02964]
- GSPATT00004665001: hypothetical protein [K02964]
- GSPATT00025544001: hypothetical protein [K02964]
- GSPATT00030784001: hypothetical protein [K02964]
- GSPATT00007529001: hypothetical protein [K02966]
- GSPATT00008352001: hypothetical protein [K02966]
- GSPATT00013068001: hypothetical protein [K02966]
- GSPATT00014890001: hypothetical protein [K02966]
- GSPATT00015195001: hypothetical protein [K02966]
- GSPATT00015869001: hypothetical protein [K02966]
- GSPATT00027882001: hypothetical protein [K02966]
- GSPATT00038095001: hypothetical protein [K02966]
- GSPATT00002116001: hypothetical protein [K02969]
- GSPATT00004591001: hypothetical protein [K02969]
- GSPATT00006582001: hypothetical protein [K02969]
- GSPATT00037797001: hypothetical protein [K02969]
- GSPATT00016116001: hypothetical protein [K02971]
- GSPATT00030393001: hypothetical protein [K02971]
- GSPATT00032879001: hypothetical protein [K02971]
- GSPATT00034269001: hypothetical protein [K02971]
- GSPATT00000332001: hypothetical protein [K02973]
- GSPATT00000796001: hypothetical protein [K02973]
- GSPATT00003656001: hypothetical protein [K02973]
- GSPATT00005795001: hypothetical protein [K02973]
- GSPATT00007905001: hypothetical protein [K02973]
- GSPATT00007973001: hypothetical protein [K02973]
- GSPATT00008612001: hypothetical protein [K02973]
- GSPATT00036014001: hypothetical protein [K02973]
- PTMB.191c: 40S ribosomal protein S23 [K02973]
- GSPATT00017124001: hypothetical protein [K02974]
- GSPATT00027626001: hypothetical protein [K02974]
- GSPATT00032798001: hypothetical protein [K02974]
- GSPATT00035209001: hypothetical protein [K02974]
- GSPATT00037063001: hypothetical protein [K02974]
- GSPATT00021241001: hypothetical protein [K02975]
- GSPATT00028153001: hypothetical protein [K02975]
- GSPATT00034952001: hypothetical protein [K02975]
- GSPATT00014204001: hypothetical protein [K02976]
- GSPATT00029370001: hypothetical protein [K02976]
- GSPATT00035673001: hypothetical protein [K02976]
- GSPATT00037158001: hypothetical protein [K02976]
- GSPATT00014084001: hypothetical protein [K02978]
- GSPATT00025430001: hypothetical protein [K02978]
- GSPATT00028016001: hypothetical protein [K02978]
- GSPATT00031608001: hypothetical protein [K02978]
- GSPATT00010244001: hypothetical protein [K02977]
- GSPATT00011052001: hypothetical protein [K02977]
- GSPATT00011638001: hypothetical protein [K02977]
- GSPATT00017268001: hypothetical protein [K02977]
- GSPATT00019444001: hypothetical protein [K02977]
- GSPATT00033490001: hypothetical protein [K02977]
- GSPATT00003033001: hypothetical protein [K02979]
- GSPATT00004722001: hypothetical protein [K02979]
- GSPATT00020840001: hypothetical protein [K02979]
- GSPATT00025604001: hypothetical protein [K02979]
- GSPATT00030838001: hypothetical protein [K02979]
- GSPATT00000294001: hypothetical protein [K02980]
- GSPATT00003615001: hypothetical protein [K02980]
- GSPATT00005907001: hypothetical protein [K02980]
- GSPATT00010800001: hypothetical protein [K02980]
- GSPATT00014291001: hypothetical protein [K02980]
- GSPATT00014788001: hypothetical protein [K02980]
- PTMB.225: 40S ribosomal protein S29 [K02980]
- GSPATT00000288001: hypothetical protein [K02983]
- GSPATT00000830001: hypothetical protein [K02983]
- GSPATT00003609001: hypothetical protein [K02983]
- GSPATT00005872001: hypothetical protein [K02983]
- GSPATT00008651001: hypothetical protein [K02983]
- GSPATT00010764001: hypothetical protein [K02983]
- GSPATT00014816001: hypothetical protein [K02983]
- PTMB.229c: 40S ribosomal protein S30 [K02983]
- GSPATT00012567001: hypothetical protein [K14753]
- GSPATT00016207001: hypothetical protein [K14753]
- GSPATT00039192001: hypothetical protein [K14753]
- GSPATT00008221001: hypothetical protein [K02988]
- GSPATT00000126001: hypothetical protein [K02956]
- GSPATT00003475001: hypothetical protein [K02956]
- PTMB.365c: hypothetical protein [K02956]
- GSPATT00024696001: hypothetical protein [K02961]
- GSPATT00010708001: hypothetical protein [K17408]
- GSPATT00019507001: hypothetical protein [K17408]
- GSPATT00002362001: hypothetical protein [K02925]
- GSPATT00004325001: hypothetical protein [K02925]
- GSPATT00006826001: hypothetical protein [K02925]
- GSPATT00019018001: hypothetical protein [K02925]
- GSPATT00023827001: hypothetical protein [K02930]
- GSPATT00033610001: hypothetical protein [K02930]
- GSPATT00005516001: hypothetical protein [K02932]
- GSPATT00008251001: hypothetical protein [K02932]
- GSPATT00011927001: hypothetical protein [K02932]
- GSPATT00024194001: hypothetical protein [K02932]
- GSPATT00004327001: hypothetical protein [K02934]
- GSPATT00006328001: hypothetical protein [K02934]
- GSPATT00009655001: hypothetical protein [K02934]
- GSPATT00011127001: hypothetical protein [K02934]
- GSPATT00011551001: hypothetical protein [K02934]
- GSPATT00019021001: hypothetical protein [K02934]
- GSPATT00002124001: hypothetical protein [K02937]
- GSPATT00004584001: hypothetical protein [K02937]
- GSPATT00006588001: hypothetical protein [K02937]
- GSPATT00011665001: hypothetical protein [K02937]
- GSPATT00015986001: hypothetical protein [K02937]
- GSPATT00024334001: hypothetical protein [K02937]
- GSPATT00025954001: hypothetical protein [K02937]
- GSPATT00026131001: hypothetical protein [K02937]
- GSPATT00037788001: hypothetical protein [K02937]
- GSPATT00004098001: hypothetical protein [K02936]
- GSPATT00006370001: hypothetical protein [K02936]
- GSPATT00009683001: hypothetical protein [K02936]
- GSPATT00010079001: hypothetical protein [K02936]
- GSPATT00011160001: hypothetical protein [K02936]
- GSPATT00011509001: hypothetical protein [K02936]
- GSPATT00020661001: hypothetical protein [K02936]
- GSPATT00023080001: hypothetical protein [K02936]
- GSPATT00025865001: hypothetical protein [K02936]
- GSPATT00026479001: hypothetical protein [K02936]
- GSPATT00027215001: hypothetical protein [K02936]
- GSPATT00027216001: hypothetical protein [K02936]
- GSPATT00013528001: hypothetical protein [K02938]
- GSPATT00016809001: hypothetical protein [K02938]
- GSPATT00025115001: hypothetical protein [K02938]
- GSPATT00032491001: hypothetical protein [K02938]
- GSPATT00033946001: hypothetical protein [K02938]
- GSPATT00036169001: hypothetical protein [K02938]
- GSPATT00017109001: hypothetical protein [K02940]
- GSPATT00027631001: hypothetical protein [K02940]
- GSPATT00032794001: hypothetical protein [K02940]
- GSPATT00035227001: hypothetical protein [K02940]
- GSPATT00037055001: hypothetical protein [K02940]
- GSPATT00037373001: hypothetical protein [K02940]
- GSPATT00001149001: hypothetical protein [K02866]
- GSPATT00002870001: hypothetical protein [K02866]
- GSPATT00002958001: hypothetical protein [K02866]
- GSPATT00004663001: hypothetical protein [K02866]
- GSPATT00035349001: hypothetical protein [K02865]
- GSPATT00036522001: hypothetical protein [K02865]
- GSPATT00038894001: hypothetical protein [K02865]
- GSPATT00017049001: hypothetical protein [K02868]
- GSPATT00021348001: hypothetical protein [K02868]
- GSPATT00027616001: hypothetical protein [K02868]
- GSPATT00032804001: hypothetical protein [K02868]
- GSPATT00035274001: hypothetical protein [K02868]
- GSPATT00036818001: hypothetical protein [K02868]
- GSPATT00037043001: hypothetical protein [K02868]
- GSPATT00037364001: hypothetical protein [K02868]
- GSPATT00007331001: hypothetical protein [K02870]
- GSPATT00015071001: hypothetical protein [K02870]
- GSPATT00015359001: hypothetical protein [K02870]
- GSPATT00015788001: hypothetical protein [K02870]
- GSPATT00027823001: hypothetical protein [K02870]
- GSPATT00031806001: hypothetical protein [K02870]
- GSPATT00001333001: hypothetical protein [K02873]
- GSPATT00002709001: hypothetical protein [K02873]
- GSPATT00003160001: hypothetical protein [K02873]
- GSPATT00004837001: hypothetical protein [K02873]
- GSPATT00005335001: hypothetical protein [K02873]
- GSPATT00009082001: hypothetical protein [K02873]
- GSPATT00020719001: hypothetical protein [K02873]
- GSPATT00021967001: hypothetical protein [K02873]
- GSPATT00025180001: hypothetical protein [K02873]
- GSPATT00007693001: hypothetical protein [K02872]
- GSPATT00022753001: hypothetical protein [K02872]
- GSPATT00028332001: hypothetical protein [K02872]
- GSPATT00029718001: hypothetical protein [K02872]
- GSPATT00031923001: hypothetical protein [K02872]
- GSPATT00032635001: hypothetical protein [K02872]
- GSPATT00033765001: hypothetical protein [K02872]
- GSPATT00010274001: hypothetical protein [K02875]
- GSPATT00017281001: hypothetical protein [K02875]
- GSPATT00019428001: hypothetical protein [K02875]
- GSPATT00033458001: hypothetical protein [K02875]
- GSPATT00012048001: hypothetical protein [K02877]
- GSPATT00013511001: hypothetical protein [K02877]
- GSPATT00015480001: hypothetical protein [K02877]
- GSPATT00016790001: hypothetical protein [K02877]
- GSPATT00032549001: hypothetical protein [K02877]
- GSPATT00033888001: hypothetical protein [K02877]
- GSPATT00002102001: hypothetical protein [K02880]
- GSPATT00002335001: hypothetical protein [K02880]
- GSPATT00004346001: hypothetical protein [K02880]
- GSPATT00006502001: hypothetical protein [K02880]
- GSPATT00006569001: hypothetical protein [K02880]
- GSPATT00006793001: hypothetical protein [K02880]
- GSPATT00009809001: hypothetical protein [K02880]
- GSPATT00011273001: hypothetical protein [K02880]
- GSPATT00011389001: hypothetical protein [K02880]
- GSPATT00019038001: hypothetical protein [K02880]
- GSPATT00010082001: hypothetical protein [K02883]
- GSPATT00017747001: hypothetical protein [K02883]
- GSPATT00020665001: hypothetical protein [K02883]
- GSPATT00027210001: hypothetical protein [K02883]
- GSPATT00033257001: hypothetical protein [K02883]
- GSPATT00000531001: hypothetical protein [K02882]
- GSPATT00003818001: hypothetical protein [K02882]
- GSPATT00005534001: hypothetical protein [K02882]
- GSPATT00006197001: hypothetical protein [K02882]
- GSPATT00008227001: hypothetical protein [K02882]
- GSPATT00011896001: hypothetical protein [K02882]
- GSPATT00014546001: hypothetical protein [K02882]
- GSPATT00024207001: hypothetical protein [K02882]
- PTMB.28: 60S ribosomal L18A [K02882]
- GSPATT00007381001: hypothetical protein [K02885]
- GSPATT00008478001: hypothetical protein [K02885]
- GSPATT00012949001: hypothetical protein [K02885]
- GSPATT00015313001: hypothetical protein [K02885]
- GSPATT00015740001: hypothetical protein [K02885]
- GSPATT00027774001: hypothetical protein [K02885]
- GSPATT00031763001: hypothetical protein [K02885]
- GSPATT00006100001: hypothetical protein [K02889]
- GSPATT00010990001: hypothetical protein [K02889]
- GSPATT00014205001: hypothetical protein [K02889]
- GSPATT00014469001: hypothetical protein [K02889]
- GSPATT00014625001: hypothetical protein [K02889]
- GSPATT00029369001: hypothetical protein [K02889]
- GSPATT00029494001: hypothetical protein [K02889]
- GSPATT00035674001: hypothetical protein [K02889]
- GSPATT00037157001: hypothetical protein [K02889]
- GSPATT00020767001: hypothetical protein [K02891]
- GSPATT00021914001: hypothetical protein [K02891]
- GSPATT00002183001: hypothetical protein [K02894]
- GSPATT00004499001: hypothetical protein [K02894]
- GSPATT00006643001: hypothetical protein [K02894]
- GSPATT00019203001: hypothetical protein [K02894]
- GSPATT00017162001: hypothetical protein [K02893]
- GSPATT00018553001: hypothetical protein [K02893]
- GSPATT00024762001: hypothetical protein [K02893]
- GSPATT00024904001: hypothetical protein [K02893]
- GSPATT00029339001: hypothetical protein [K02893]
- GSPATT00029600001: hypothetical protein [K02893]
- GSPATT00006066001: hypothetical protein [K02896]
- GSPATT00007487001: hypothetical protein [K02896]
- GSPATT00010953001: hypothetical protein [K02896]
- GSPATT00014435001: hypothetical protein [K02896]
- GSPATT00014650001: hypothetical protein [K02896]
- GSPATT00014929001: hypothetical protein [K02896]
- GSPATT00015224001: hypothetical protein [K02896]
- GSPATT00017379001: hypothetical protein [K02896]
- GSPATT00019338001: hypothetical protein [K02896]
- GSPATT00038066001: hypothetical protein [K02896]
- GSPATT00001398001: hypothetical protein [K02898]
- GSPATT00002645001: hypothetical protein [K02898]
- GSPATT00003215001: hypothetical protein [K02898]
- GSPATT00004883001: hypothetical protein [K02898]
- GSPATT00024549001: hypothetical protein [K02898]
- GSPATT00030445001: hypothetical protein [K02898]
- GSPATT00002361001: hypothetical protein [K02901]
- GSPATT00006327001: hypothetical protein [K02901]
- GSPATT00006825001: hypothetical protein [K02901]
- GSPATT00009654001: hypothetical protein [K02901]
- GSPATT00011124001: hypothetical protein [K02901]
- GSPATT00011553001: hypothetical protein [K02901]
- GSPATT00019019001: hypothetical protein [K02901]
- GSPATT00003984001: hypothetical protein [K02900]
- GSPATT00009977001: hypothetical protein [K02900]
- GSPATT00013965001: hypothetical protein [K02900]
- GSPATT00017785001: hypothetical protein [K02900]
- GSPATT00020598001: hypothetical protein [K02900]
- GSPATT00022056001: hypothetical protein [K02900]
- GSPATT00027265001: hypothetical protein [K02900]
- GSPATT00033240001: hypothetical protein [K02900]
- GSPATT00017032001: hypothetical protein [K02903]
- GSPATT00035290001: hypothetical protein [K02903]
- GSPATT00037068001: hypothetical protein [K02903]
- GSPATT00037378001: hypothetical protein [K02903]
- GSPATT00007122001: hypothetical protein [K02905]
- GSPATT00012720001: hypothetical protein [K02905]
- GSPATT00013283001: hypothetical protein [K02905]
- GSPATT00016544001: hypothetical protein [K02905]
- GSPATT00010332001: hypothetical protein [K02908]
- GSPATT00017345001: hypothetical protein [K02908]
- GSPATT00019375001: hypothetical protein [K02908]
- GSPATT00033407001: hypothetical protein [K02908]
- GSPATT00007731001: hypothetical protein [K02910]
- GSPATT00021475001: hypothetical protein [K02910]
- GSPATT00022723001: hypothetical protein [K02910]
- GSPATT00028338001: hypothetical protein [K02910]
- GSPATT00029688001: hypothetical protein [K02910]
- GSPATT00031920001: hypothetical protein [K02910]
- GSPATT00032640001: hypothetical protein [K02910]
- GSPATT00033770001: hypothetical protein [K02910]
- GSPATT00002259001: hypothetical protein [K02912]
- GSPATT00004417001: hypothetical protein [K02912]
- GSPATT00006541001: hypothetical protein [K02912]
- GSPATT00006715001: hypothetical protein [K02912]
- GSPATT00009842001: hypothetical protein [K02912]
- GSPATT00011301001: hypothetical protein [K02912]
- GSPATT00019112001: hypothetical protein [K02912]
- GSPATT00038367001: hypothetical protein [K02912]
- GSPATT00001128001: hypothetical protein [K02915]
- GSPATT00002896001: hypothetical protein [K02915]
- GSPATT00012112001: hypothetical protein [K02915]
- GSPATT00013583001: hypothetical protein [K02915]
- GSPATT00015541001: hypothetical protein [K02915]
- GSPATT00016873001: hypothetical protein [K02915]
- GSPATT00032567001: hypothetical protein [K02915]
- GSPATT00033870001: hypothetical protein [K02915]
- GSPATT00007397001: hypothetical protein [K02918]
- GSPATT00008462001: hypothetical protein [K02918]
- GSPATT00012960001: hypothetical protein [K02918]
- GSPATT00015006001: hypothetical protein [K02918]
- GSPATT00015300001: hypothetical protein [K02918]
- GSPATT00015765001: hypothetical protein [K02918]
- GSPATT00027797001: hypothetical protein [K02918]
- GSPATT00031748001: hypothetical protein [K02918]
- GSPATT00007548001: hypothetical protein [K02917]
- GSPATT00008365001: hypothetical protein [K02917]
- GSPATT00013054001: hypothetical protein [K02917]
- GSPATT00014882001: hypothetical protein [K02917]
- GSPATT00015172001: hypothetical protein [K02917]
- GSPATT00015856001: hypothetical protein [K02917]
- GSPATT00027873001: hypothetical protein [K02917]
- GSPATT00038107001: hypothetical protein [K02917]
- GSPATT00001551001: hypothetical protein [K02920]
- GSPATT00002513001: hypothetical protein [K02920]
- GSPATT00009445001: hypothetical protein [K02920]
- GSPATT00019915001: hypothetical protein [K02920]
- GSPATT00007600001: hypothetical protein [K02922]
- GSPATT00014846001: hypothetical protein [K02922]
- GSPATT00015126001: hypothetical protein [K02922]
- GSPATT00031503001: hypothetical protein [K02922]
- GSPATT00034396001: hypothetical protein [K02922]
- GSPATT00038136001: hypothetical protein [K02922]
- GSPATT00000180001: hypothetical protein [K02921]
- GSPATT00000917001: hypothetical protein [K02921]
- GSPATT00003520001: hypothetical protein [K02921]
- GSPATT00005602001: hypothetical protein [K02921]
- GSPATT00008155001: hypothetical protein [K02921]
- GSPATT00008729001: hypothetical protein [K02921]
- GSPATT00011830001: hypothetical protein [K02921]
- GSPATT00013885001: hypothetical protein [K02921]
- GSPATT00017876001: hypothetical protein [K02921]
- GSPATT00022135001: hypothetical protein [K02921]
- PTMB.317: 60S ribosomal protein L37a [K02921]
- GSPATT00031442001: hypothetical protein [K02923]
- GSPATT00034462001: hypothetical protein [K02923]
- GSPATT00039615001: hypothetical protein [K02923]
- GSPATT00012046001: hypothetical protein [K02924]
- GSPATT00013506001: hypothetical protein [K02924]
- GSPATT00015478001: hypothetical protein [K02924]
- GSPATT00016786001: hypothetical protein [K02924]
- GSPATT00025043001: hypothetical protein [K02924]
- GSPATT00032518001: hypothetical protein [K02924]
- GSPATT00036240001: hypothetical protein [K02924]
- GSPATT00039735001: hypothetical protein [K02924]
- GSPATT00005547001: hypothetical protein [K02927]
- GSPATT00008207001: hypothetical protein [K02927]
- GSPATT00011879001: hypothetical protein [K02927]
- GSPATT00024222001: hypothetical protein [K02927]
- GSPATT00034525001: hypothetical protein [K02927]
- GSPATT00035487001: hypothetical protein [K02927]
- GSPATT00007745001: hypothetical protein [K02929]
- GSPATT00021462001: hypothetical protein [K02929]
- GSPATT00022711001: hypothetical protein [K02929]
- GSPATT00029675001: hypothetical protein [K02929]
- GSPATT00031914001: hypothetical protein [K02929]
- GSPATT00033778001: hypothetical protein [K02929]
- GSPATT00008297001: hypothetical protein [K02941]
- GSPATT00013124001: hypothetical protein [K02941]
- GSPATT00015092001: hypothetical protein [K02941]
- GSPATT00015928001: hypothetical protein [K02941]
- GSPATT00031832001: hypothetical protein [K02941]
- GSPATT00037919001: hypothetical protein [K02941]
- GSPATT00006375001: hypothetical protein [K02942]
- GSPATT00007386001: hypothetical protein [K02942]
- GSPATT00008482001: hypothetical protein [K02942]
- GSPATT00009688001: hypothetical protein [K02942]
- GSPATT00011163001: hypothetical protein [K02942]
- GSPATT00011505001: hypothetical protein [K02942]
- GSPATT00012943001: hypothetical protein [K02942]
- GSPATT00015011001: hypothetical protein [K02942]
- GSPATT00015310001: hypothetical protein [K02942]
- GSPATT00015730001: hypothetical protein [K02942]
- GSPATT00027764001: hypothetical protein [K02942]
- GSPATT00031751001: hypothetical protein [K02942]
- GSPATT00003155001: hypothetical protein [K02943]
- GSPATT00004833001: hypothetical protein [K02943]
- GSPATT00005315001: hypothetical protein [K02943]
- GSPATT00009106001: hypothetical protein [K02943]
- GSPATT00020717001: hypothetical protein [K02943]
- GSPATT00021969001: hypothetical protein [K02943]
- GSPATT00025135001: hypothetical protein [K02943]
- GSPATT00026827001: hypothetical protein [K02943]
- GSPATT00012557001: hypothetical protein [K02906]
- GSPATT00016217001: hypothetical protein [K02906]
- GSPATT00009437001: hypothetical protein [K02926]
- GSPATT00019907001: hypothetical protein [K02926]
- GSPATT00010530001: hypothetical protein [K02867]
- GSPATT00019691001: hypothetical protein [K02867]
- GSPATT00014245001: hypothetical protein [K02935]
- GSPATT00014991001: hypothetical protein [K02935]
- GSPATT00031731001: hypothetical protein [K02935]
- GSPATT00037120001: hypothetical protein [K02935]
- GSPATT00017004001: hypothetical protein [K02871]
- GSPATT00035317001: hypothetical protein [K02871]
- GSPATT00032097001: hypothetical protein [K02876]
- GSPATT00035112001: hypothetical protein [K02876]
- GSPATT00003176001: hypothetical protein [K02879]
- GSPATT00004851001: hypothetical protein [K02879]
- GSPATT00007115001: hypothetical protein [K02887]
- GSPATT00016553001: hypothetical protein [K02887]
- GSPATT00004337001: hypothetical protein [K02888]
- GSPATT00019027001: hypothetical protein [K02888]
- GSPATT00027680001: hypothetical protein [K02892]
- GSPATT00032759001: hypothetical protein [K02892]
- GSPATT00018374001: hypothetical protein [K02895]
- GSPATT00018835001: hypothetical protein [K02895]
- GSPATT00014860001: hypothetical protein [K02899]
- GSPATT00012824001: hypothetical protein [K02902]
- GSPATT00013184001: hypothetical protein [K02902]
- GSPATT00022696001: hypothetical protein [K02913]
- GSPATT00029656001: hypothetical protein [K02913]
- GSPATT00012789001: hypothetical protein [K02919]
- GSPATT00013219001: hypothetical protein [K02919]
- GSPATT00023183001: hypothetical protein [K17422]
- GSPATT00025775001: hypothetical protein [K17422]
- GSPATT00000499001: hypothetical protein [K17424]
- GSPATT00003796001: hypothetical protein [K17424]
- PTMB.53: Mitochondrial ribosome protein [K17424]
- GSPATT00011138001: hypothetical protein [K17428]
- GSPATT00011534001: hypothetical protein [K17428]
- GSPATT00005998001: hypothetical protein [K17430]
- GSPATT00014704001: hypothetical protein [K17430]
